Organism: Duffyella gerundensis AR, genome GCF_020342335.1 (Gammaproteobacteria); 14 of 16 orthologous groups of one pathway present.

- GltA, Citrate synthase (COG0372; EC 2.3.3.16): J9874_RS11365 (WP_067428748.1, 427 aa)
- AcnA, Aconitase A (COG1048; EC 4.2.1.3): J9874_RS07260 (WP_225701637.1, 894 aa)
- AcnB, Aconitase B (COG1049; EC 4.2.1.3): J9874_RS13290 (WP_071852549.1, 865 aa)
- Icd, Isocitrate dehydrogenase (COG0538; EC 1.1.1.42): J9874_RS09500 (WP_067429745.1, 416 aa)
- LeuB, Isocitrate dehydrogenase (COG0473; EC 1.1.1.42): J9874_RS13520 (WP_187485858.1, 363 aa)
- SucA, 2-oxoglutarate dehydrogenase complex, dehydrogenase (E1) component (COG0567; EC 1.2.4.2): J9874_RS11340 (WP_225700882.1, 935 aa)
- SucD, Succinyl-CoA synthetase, alpha subunit (COG0074; EC 6.2.1.5): J9874_RS11325 (WP_209500312.1, 290 aa)
- SucC, Succinyl-CoA synthetase, beta subunit (COG0045; EC 6.2.1.5): J9874_RS11330 (WP_067428767.1, 388 aa)
- SdhA, Succinate dehydrogenase, flavoprotein subunit (COG1053; EC 1.3.5.1): J9874_RS11350 (WP_187486145.1, 588 aa), J9874_RS19905 (WP_187485463.1, 925 aa)
- SdhB/FrdB, Succinate dehydrogenase, Fe-S protein subunit (COG0479; EC 1.3.5.1): J9874_RS11345 (WP_067428759.1, 238 aa)
- TtdA, Fumarate hydratase class I, N-terminal domain (COG1951; EC 4.2.1.2): J9874_RS19915 (WP_067435962.1, 548 aa)
- FumA, Fumarate hydratase class I, C-terminal domain (COG1838; EC 4.2.1.2): J9874_RS19915 (WP_067435962.1, 548 aa)
- FumC, Fumarase hydratase, class II (COG0114; EC 4.2.1.2): J9874_RS08230 (WP_209502136.1, 465 aa)
- Mdh, Malate dehydrogenase (COG0039; EC 1.1.1.37): J9874_RS14905 (WP_225701093.1, 311 aa)
Not found in this genome: IcdM (COG2838), AllD (COG2055)

Pathway or system: TCA cycle.
